# PSME_00056295 targets

Organism: Pseudotsuga menziesii
Source: PlantRegMap
Method: promoter scan with the factor's binding motif, no further support

Genes with the motif in their promoter (1038):
PSME_00044662, PSME_00040271, PSME_00021513, PSME_00014623, PSME_00002251, PSME_00020493, PSME_00045198, PSME_00055597, PSME_00012035, PSME_00022467, PSME_00056669, PSME_00010803, PSME_00020935, PSME_00008315, PSME_00041880, PSME_00038616, PSME_00038178, PSME_00055574, PSME_00012074, PSME_00037042, PSME_00046964, PSME_00008820, PSME_00027882, PSME_00021844, PSME_00009966,
PSME_00006575, PSME_00001850, PSME_00042574, PSME_00028332, PSME_00032513, PSME_00046339, PSME_00046340, PSME_00040335, PSME_00002862, PSME_00006029, PSME_00029613, PSME_00039466, PSME_00019175, PSME_00031251, PSME_00003460, PSME_00044124, PSME_00026178, PSME_00012142, PSME_00001995, PSME_00053279, PSME_00021176, PSME_00020433, PSME_00004822, PSME_00028190, PSME_00010279,
PSME_00029659, PSME_00019206, PSME_00045989, PSME_00032527, PSME_00040004, PSME_00038550, PSME_00016992, PSME_00026015, PSME_00050307, PSME_00016386, PSME_00001492, PSME_00030022, PSME_00015276, PSME_00042406, PSME_00026278, PSME_00033078, PSME_00006878, PSME_00044208, PSME_00004676, PSME_00057176, PSME_00055135, PSME_00035548, PSME_00043137, PSME_00054129, PSME_00052496,
PSME_00023696, PSME_00032368, PSME_00028641, PSME_00050010, PSME_00006458, PSME_00052140, PSME_00002675, PSME_00039647, PSME_00035920, PSME_00025544, PSME_00008519, PSME_00028804, PSME_00034124, PSME_00029318, PSME_00038088, PSME_00019225, PSME_00050419, PSME_00056805, PSME_00012486, PSME_00024364, PSME_00042094, PSME_00008817, PSME_00006084, PSME_00044633, PSME_00015323,
PSME_00027484, PSME_00010781, PSME_00039556, PSME_00032774, PSME_00039859, PSME_00002057, PSME_00009396, PSME_00034903, PSME_00008524, PSME_00026561, PSME_00034855, PSME_00000603, PSME_00000730, PSME_00037224, PSME_00007652, PSME_00036720, PSME_00006131, PSME_00017657, PSME_00000121, PSME_00027471, PSME_00002053, PSME_00055179, PSME_00029352, PSME_00038247, PSME_00053182,
PSME_00012454, PSME_00003003, PSME_00029062, PSME_00021127, PSME_00053676, PSME_00023163, PSME_00000119, PSME_00018406, PSME_00001393, PSME_00037987, PSME_00041946, PSME_00008187, PSME_00018735, PSME_00052160, PSME_00002679, PSME_00016637, PSME_00010696, PSME_00013755, PSME_00035376, PSME_00019596, PSME_00041927, PSME_00013424, PSME_00018663, PSME_00031971, PSME_00026399,
PSME_00041573, PSME_00004968, PSME_00006990, PSME_00040768, PSME_00006457, PSME_00056699, PSME_00016345, PSME_00003097, PSME_00054633, PSME_00008834, PSME_00052313, PSME_00050851, PSME_00049158, PSME_00018126, PSME_00022736, PSME_00011448, PSME_00037371, PSME_00031608, PSME_00053781, PSME_00026072, PSME_00006881, PSME_00001726, PSME_00003457, PSME_00049743, PSME_00001240,
PSME_00042513, PSME_00044131, PSME_00010684, PSME_00047934, PSME_00018174, PSME_00015627, PSME_00044341, PSME_00002609, PSME_00021734, PSME_00004621, PSME_00031060, PSME_00056361, PSME_00009608, PSME_00015681, PSME_00004570, PSME_00039197, PSME_00019015, PSME_00013599, PSME_00043116, PSME_00035864, PSME_00044741, PSME_00011227, PSME_00054153, PSME_00049767, PSME_00040235,
PSME_00009885, PSME_00050167, PSME_00000162, PSME_00051798, PSME_00042544, PSME_00009796, PSME_00034646, PSME_00022284, PSME_00005719, PSME_00053911, PSME_00025829, PSME_00016715, PSME_00007619, PSME_00002871, PSME_00028454, PSME_00025677, PSME_00002359, PSME_00028887, PSME_00006873, PSME_00055769, PSME_00025239, PSME_00002644, PSME_00050049, PSME_00021758, PSME_00050248,
PSME_00046388, PSME_00032703, PSME_00017487, PSME_00046328, PSME_00030813, PSME_00053928, PSME_00031610, PSME_00026887, PSME_00033294, PSME_00028553, PSME_00023778, PSME_00006166, PSME_00037460, PSME_00015852, PSME_00006532, PSME_00011575, PSME_00030011, PSME_00043162, PSME_00025168, PSME_00055628, PSME_00018887, PSME_00051314, PSME_00008922, PSME_00015765, PSME_00052957,
PSME_00040383, PSME_00057091, PSME_00024074, PSME_00019538, PSME_00013129, PSME_00017965, PSME_00044588, PSME_00033296, PSME_00032860, PSME_00032478, PSME_00022777, PSME_00025959, PSME_00027324, PSME_00048340, PSME_00039809, PSME_00040250, PSME_00034354, PSME_00021967, PSME_00003964, PSME_00018893, PSME_00043045, PSME_00022889, PSME_00006751, PSME_00054242, PSME_00019955,
PSME_00001317, PSME_00036803, PSME_00039170, PSME_00050342, PSME_00014174, PSME_00030434, PSME_00015776, PSME_00002583, PSME_00003210, PSME_00044746, PSME_00038856, PSME_00025942, PSME_00034584, PSME_00051228, PSME_00032983, PSME_00051931, PSME_00003724, PSME_00039797, PSME_00026451, PSME_00030500, PSME_00035620, PSME_00009395, PSME_00002054, PSME_00016648, PSME_00056133,
PSME_00056270, PSME_00044547, PSME_00003171, PSME_00010638, PSME_00043965, PSME_00045840, PSME_00027037, PSME_00015515, PSME_00035260, PSME_00026372, PSME_00037923, PSME_00044049, PSME_00003158, PSME_00011925, PSME_00019816, PSME_00044370, PSME_00022798, PSME_00016486, PSME_00001454, PSME_00003973, PSME_00045807, PSME_00049218, PSME_00027215, PSME_00045340, PSME_00040388,
PSME_00040177, PSME_00005267, PSME_00032133, PSME_00006419, PSME_00013835, PSME_00041037, PSME_00038130, PSME_00034193, PSME_00021034, PSME_00034014, PSME_00050007, PSME_00045136, PSME_00032523, PSME_00056298, PSME_00043143, PSME_00026270, PSME_00023491, PSME_00032114, PSME_00009818, PSME_00049766, PSME_00009609, PSME_00045487, PSME_00043935, PSME_00025089, PSME_00020907,
PSME_00044719, PSME_00049632, PSME_00049197, PSME_00014025, PSME_00023338, PSME_00027183, PSME_00009184, PSME_00020806, PSME_00051067, PSME_00046842, PSME_00055733, PSME_00016795, PSME_00023147, PSME_00051275, PSME_00023244, PSME_00020608, PSME_00044322, PSME_00026286, PSME_00010574, PSME_00023511, PSME_00030144, PSME_00027766, PSME_00019221, PSME_00053754, PSME_00040337,
PSME_00041217, PSME_00019828, PSME_00012148, PSME_00053672, PSME_00053995, PSME_00032636, PSME_00036571, PSME_00056332, PSME_00044664, PSME_00004285, PSME_00010588, PSME_00045794, PSME_00042886, PSME_00003750, PSME_00035001, PSME_00016475, PSME_00001691, PSME_00007271, PSME_00015021, PSME_00033679, PSME_00007604, PSME_00043469, PSME_00027594, PSME_00024080, PSME_00001186,
PSME_00002496, PSME_00051493, PSME_00053080, PSME_00027747, PSME_00015554, PSME_00039259, PSME_00054305, PSME_00029813, PSME_00050142, PSME_00014016, PSME_00009464, PSME_00038444, PSME_00017344, PSME_00029685, PSME_00018681, PSME_00050072, PSME_00013860, PSME_00033291, PSME_00048184, PSME_00005992, PSME_00001421, PSME_00016588, PSME_00003455, PSME_00053800, PSME_00006304,
PSME_00035778, PSME_00022877, PSME_00051192, PSME_00042468, PSME_00010810, PSME_00022707, PSME_00023802, PSME_00004102, PSME_00020987, PSME_00047444, PSME_00017710, PSME_00050440, PSME_00034617, PSME_00054717, PSME_00016315, PSME_00039140, PSME_00051298, PSME_00045528, PSME_00036819, PSME_00035503, PSME_00003222, PSME_00042219, PSME_00037354, PSME_00013284, PSME_00008722,
PSME_00047282, PSME_00004539, PSME_00050824, PSME_00036617, PSME_00037635, PSME_00018727, PSME_00040943, PSME_00007425, PSME_00039440, PSME_00015633, PSME_00052754, PSME_00003421, PSME_00031902, PSME_00001385, PSME_00015325, PSME_00023196, PSME_00017206, PSME_00026896, PSME_00045913, PSME_00011960, PSME_00044364, PSME_00017502, PSME_00046262, PSME_00037171, PSME_00033559,
PSME_00039774, PSME_00005099, PSME_00004318, PSME_00007762, PSME_00036898, PSME_00019044, PSME_00049185, PSME_00009098, PSME_00036070, PSME_00021533, PSME_00041800, PSME_00039229, PSME_00034827, PSME_00036138, PSME_00038336, PSME_00031536, PSME_00020241, PSME_00055228, PSME_00009067, PSME_00032694, PSME_00044361, PSME_00044514, PSME_00018573, PSME_00049512, PSME_00043863,
PSME_00032412, PSME_00030505, PSME_00027883, PSME_00031520, PSME_00004100, PSME_00032583, PSME_00001849, PSME_00021217, PSME_00050452, PSME_00001473, PSME_00003665, PSME_00019626, PSME_00001043, PSME_00002228, PSME_00034988, PSME_00000192, PSME_00047570, PSME_00047311, PSME_00016917, PSME_00016979, PSME_00049170, PSME_00041281, PSME_00045961, PSME_00016542, PSME_00000619,
PSME_00048659, PSME_00022323, PSME_00028410, PSME_00023911, PSME_00045841, PSME_00012930, PSME_00020748, PSME_00053167, PSME_00005890, PSME_00047107, PSME_00008353, PSME_00037366, PSME_00002606, PSME_00043400, PSME_00055234, PSME_00029328, PSME_00012585, PSME_00032158, PSME_00006819, PSME_00016197, PSME_00042378, PSME_00026943, PSME_00012734, PSME_00054365, PSME_00056658,
PSME_00038524, PSME_00042484, PSME_00053369, PSME_00031537, PSME_00013743, PSME_00042673, PSME_00024312, PSME_00000344, PSME_00043627, PSME_00048793, PSME_00049918, PSME_00036309, PSME_00050097, PSME_00007621, PSME_00056206, PSME_00049234, PSME_00005613, PSME_00044249, PSME_00017737, PSME_00054576, PSME_00012481, PSME_00032661, PSME_00018013, PSME_00021252, PSME_00005214,
PSME_00019747, PSME_00031863, PSME_00023350, PSME_00010691, PSME_00013930, PSME_00003238, PSME_00021255, PSME_00027111, PSME_00030803, PSME_00053962, PSME_00016497, PSME_00043459, PSME_00049089, PSME_00005737, PSME_00004633, PSME_00036133, PSME_00004373, PSME_00021012, PSME_00020336, PSME_00008367, PSME_00049124, PSME_00056765, PSME_00035083, PSME_00045137, PSME_00056559,
PSME_00046046, PSME_00027630, PSME_00035185, PSME_00047293, PSME_00004407, PSME_00029477, PSME_00007761, PSME_00052877, PSME_00015551, PSME_00049884, PSME_00004974, PSME_00056404, PSME_00007354, PSME_00034543, PSME_00046382, PSME_00053064, PSME_00040331, PSME_00011538, PSME_00027636, PSME_00007542, PSME_00026791, PSME_00028627, PSME_00017049, PSME_00029039, PSME_00029924,
PSME_00031821, PSME_00005013, PSME_00012363, PSME_00036434, PSME_00049099, PSME_00053307, PSME_00029395, PSME_00032178, PSME_00024101, PSME_00040333, PSME_00040013, PSME_00041976, PSME_00001083, PSME_00025867, PSME_00017821, PSME_00022104, PSME_00023279, PSME_00016960, PSME_00002595, PSME_00045322, PSME_00055316, PSME_00009027, PSME_00011681, PSME_00046595, PSME_00012568,
PSME_00034808, PSME_00023677, PSME_00009375, PSME_00016799, PSME_00017663, PSME_00026075, PSME_00045983, PSME_00041952, PSME_00024770, PSME_00030116, PSME_00052252, PSME_00012683, PSME_00048424, PSME_00026569, PSME_00024267, PSME_00005688, PSME_00053372, PSME_00001856, PSME_00003434, PSME_00039529, PSME_00054258, PSME_00053922, PSME_00016800, PSME_00014352, PSME_00001681,
PSME_00026519, PSME_00003874, PSME_00016265, PSME_00046620, PSME_00043087, PSME_00034954, PSME_00042866, PSME_00021202, PSME_00028800, PSME_00015089, PSME_00013298, PSME_00055936, PSME_00043298, PSME_00008438, PSME_00037382, PSME_00022334, PSME_00029320, PSME_00004770, PSME_00020352, PSME_00029794, PSME_00024629, PSME_00045093, PSME_00023011, PSME_00039035, PSME_00031487,
PSME_00025129, PSME_00028920, PSME_00037060, PSME_00031158, PSME_00018187, PSME_00046752, PSME_00001175, PSME_00018259, PSME_00031271, PSME_00012249, PSME_00052919, PSME_00052141, PSME_00023626, PSME_00032516, PSME_00000768, PSME_00040454, PSME_00017541, PSME_00025632, PSME_00053509, PSME_00020828, PSME_00005565, PSME_00043311, PSME_00051220, PSME_00017569, PSME_00019886,
PSME_00013125, PSME_00018973, PSME_00038307, PSME_00024926, PSME_00028528, PSME_00052328, PSME_00051574, PSME_00013849, PSME_00027448, PSME_00027980, PSME_00023276, PSME_00009380, PSME_00037242, PSME_00039372, PSME_00044754, PSME_00013394, PSME_00028523, PSME_00019424, PSME_00011055, PSME_00032742, PSME_00047508, PSME_00001168, PSME_00008073, PSME_00052621, PSME_00003860,
PSME_00041373, PSME_00011595, PSME_00025437, PSME_00008679, PSME_00038279, PSME_00014125, PSME_00027983, PSME_00048828, PSME_00047003, PSME_00024423, PSME_00000051, PSME_00011928, PSME_00040377, PSME_00055647, PSME_00056387, PSME_00011237, PSME_00030932, PSME_00022377, PSME_00024083, PSME_00006761, PSME_00051665, PSME_00033401, PSME_00048727, PSME_00025520, PSME_00013416,
PSME_00034951, PSME_00042935, PSME_00034116, PSME_00048879, PSME_00010368, PSME_00030939, PSME_00008377, PSME_00038633, PSME_00022724, PSME_00043258, PSME_00024501, PSME_00021662, PSME_00009332, PSME_00027137, PSME_00035707, PSME_00051952, PSME_00044142, PSME_00050275, PSME_00019024, PSME_00028591, PSME_00026202, PSME_00007443, PSME_00009308, PSME_00000813, PSME_00016370,
PSME_00005507, PSME_00005006, PSME_00007038, PSME_00047799, PSME_00024809, PSME_00007409, PSME_00033551, PSME_00041464, PSME_00013403, PSME_00017827, PSME_00016768, PSME_00006822, PSME_00055165, PSME_00021667, PSME_00019279, PSME_00025848, PSME_00031526, PSME_00038651, PSME_00007378, PSME_00034053, PSME_00016828, PSME_00045344, PSME_00015461, PSME_00009979, PSME_00023537,
PSME_00029926, PSME_00042368, PSME_00035910, PSME_00010993, PSME_00017263, PSME_00008523, PSME_00011844, PSME_00049078, PSME_00035328, PSME_00004795, PSME_00026712, PSME_00013799, PSME_00020579, PSME_00031227, PSME_00008965, PSME_00007076, PSME_00006684, PSME_00003593, PSME_00032756, PSME_00004618, PSME_00029521, PSME_00034301, PSME_00056998, PSME_00022502, PSME_00026266,
PSME_00024992, PSME_00009338, PSME_00008637, PSME_00001815, PSME_00023950, PSME_00044772, PSME_00045903, PSME_00000840, PSME_00055207, PSME_00036730, PSME_00045039, PSME_00014715, PSME_00009771, PSME_00008708, PSME_00013561, PSME_00002527, PSME_00000937, PSME_00038430, PSME_00045401, PSME_00019636, PSME_00013811, PSME_00022625, PSME_00043759, PSME_00024907, PSME_00001509,
PSME_00004255, PSME_00011863, PSME_00025787, PSME_00052476, PSME_00011442, PSME_00057245, PSME_00030831, PSME_00025395, PSME_00033743, PSME_00021003, PSME_00029393, PSME_00006773, PSME_00004138, PSME_00055398, PSME_00049997, PSME_00012223, PSME_00000725, PSME_00012610, PSME_00014252, PSME_00028607, PSME_00007160, PSME_00056053, PSME_00035767, PSME_00011506, PSME_00000117,
PSME_00049184, PSME_00028477, PSME_00019734, PSME_00020393, PSME_00029668, PSME_00028390, PSME_00038031, PSME_00024482, PSME_00011166, PSME_00026984, PSME_00014799, PSME_00008863, PSME_00037728, PSME_00041786, PSME_00048540, PSME_00041805, PSME_00056663, PSME_00019921, PSME_00055540, PSME_00004856, PSME_00000831, PSME_00027765, PSME_00017879, PSME_00036908, PSME_00035235,
PSME_00026139, PSME_00002751, PSME_00004688, PSME_00005727, PSME_00025461, PSME_00002009, PSME_00027602, PSME_00033489, PSME_00042907, PSME_00027075, PSME_00010077, PSME_00009339, PSME_00036348, PSME_00054859, PSME_00011759, PSME_00031847, PSME_00007070, PSME_00014213, PSME_00022386, PSME_00046192, PSME_00018977, PSME_00022388, PSME_00032874, PSME_00007643, PSME_00037908,
PSME_00040477, PSME_00046798, PSME_00008099, PSME_00048913, PSME_00052473, PSME_00030458, PSME_00028624, PSME_00006046, PSME_00026285, PSME_00033595, PSME_00011624, PSME_00020875, PSME_00009320, PSME_00017362, PSME_00017160, PSME_00049199, PSME_00005404, PSME_00037554, PSME_00038038, PSME_00027259, PSME_00034058, PSME_00056349, PSME_00042209, PSME_00039857, PSME_00013142,
PSME_00039325, PSME_00023230, PSME_00013648, PSME_00041166, PSME_00049977, PSME_00015984, PSME_00041816, PSME_00025342, PSME_00031799, PSME_00015464, PSME_00054706, PSME_00016614, PSME_00014462, PSME_00018393, PSME_00043720, PSME_00002109, PSME_00023190, PSME_00027637, PSME_00049087, PSME_00029970, PSME_00041742, PSME_00010211, PSME_00036542, PSME_00022592, PSME_00048339,
PSME_00056405, PSME_00036430, PSME_00004823, PSME_00014952, PSME_00044197, PSME_00018483, PSME_00014643, PSME_00020641, PSME_00001621, PSME_00039102, PSME_00007175, PSME_00056550, PSME_00038246, PSME_00037647, PSME_00029661, PSME_00011823, PSME_00018736, PSME_00025846, PSME_00012433, PSME_00010890, PSME_00027810, PSME_00026401, PSME_00013874, PSME_00050486, PSME_00041594,
PSME_00007995, PSME_00021846, PSME_00029658, PSME_00014166, PSME_00034568, PSME_00019403, PSME_00053839, PSME_00054764, PSME_00031600, PSME_00040819, PSME_00029915, PSME_00024023, PSME_00003242
